A KEGG organism pathway
Organism: Euwallacea fornicatus (polyphagous shot-hole borer) (Eukaryotes > Animals > Insects > Coleoptera)
Projected from a reference pathway through KEGG orthologs, so not all of it need apply to this organism.
Only part of this genome's gene assignments is listed here.

Interactions and regulation (reference wiring, genes placed by orthology):
Key: -> activation, -| inhibition, => induced expression, =| repressed expression, --- binding, -+- dissociation, ..> indirect effect, -/- lost interaction, ... state change.
Fadd -> Dredd
Dredd -> Drice
HtrA2 -| Diap2
Diap2 -| Drice
Sep4 -| Diap2
wgn -> bsk (indirect effect)
136348897 [BIRC7_8] -| Drice
136348897 [BIRC7_8] -| 136346402 [DRONC] (ubiquitination)
136346402 [DRONC] -> Drice

Genes:
Fadd (136344147): FAS-associated death domain protein [K02373]
Drice (136346319): caspase-1 [K04397; EC 3.4.22.60]
Dredd (136350212): caspase 8 [K04398; EC 3.4.22.61]
bsk (136339953): mitogen-activated protein kinase 8/9/10 (c-Jun N-terminal kinase) [K04440; EC 2.7.11.24]
Atg6 (136349620): (RefSeq) beclin-1-like protein [K08334]
HtrA2 (136349235): HtrA serine peptidase 2 [K08669; EC 3.4.21.108]
136346385: cytochrome c [K08738]
Bruce (136346735): baculoviral IAP repeat-containing protein 6 (apollon) [K10586; EC 2.3.2.23]
Diap2 (136348892): baculoviral IAP repeat-containing protein 2/3 [K16060]
136348897: baculoviral IAP repeat-containing protein 7/8 [K16061]
wgn (136342891): wengen [K16679]
Sep4 (136338735): (RefSeq) septin-2 isoform X1 [K16943]
136346402: caspase-3-like [K20009; EC 3.4.22.-]

The pathway described above: Apoptosis - multiple species - Euwallacea fornicatus (polyphagous shot-hole borer)
KEGG pathway efor04215
Class: Cellular Processes > Cell growth and death
